Entner-Doudoroff pathway in Halomonas organivorans

Class: Carbohydrate metabolism. Proteins placed by automatic annotation (unreviewed entries).

Member: phosphogluconate dehydratase (EC 4.2.1.12). Genes: edd (FHR96_003013, A0A7W5C006)
  6-phospho-D-gluconate = 2-dehydro-3-deoxy-6-phospho-D-gluconate + H2O [RHEA:17277]
